Lipid metabolism > glycerolipid biosynthesis > phosphatidylcholine > aminoalcohol phosphotransferase
Oryza sativa ssp. indica, MapMan bin assignment (PLAZA 5.0)

Identifier: 5.2.5.4
Parent bin: Lipid metabolism > glycerolipid biosynthesis > phosphatidylcholine

Genes assigned to this bin (1):
- OsR498G0611811000.01
